# Streptomycin biosynthesis - Pseudodesulfovibrio portus
KEGG pathway ppor00521
Organism: Pseudodesulfovibrio portus (Prokaryotes > Bacteria > Thermodesulfobacteriota > Pseudodesulfovibrio)
Derived from the reference map by orthology, which does not show that the pathway is active here.
Class: Metabolism > Biosynthesis of other secondary metabolites

## dTDP-L-Rha biosynthesis, Glc-1P => dTDP-L-Rha (module M00793, complete in this genome)
1. D-Glucose 1-phosphate => dTDP-glucose. dTTP + D-Glucose 1-phosphate <=> Diphosphate + dTDP-glucose (R02328, EC 2.7.7.24). Catalysed by glucose-1-phosphate thymidylyltransferase: rmlA (JCM14722_04980).
2. dTDP-glucose => dTDP-4-oxo-6-deoxy-D-glucose. dTDP-glucose <=> dTDP-4-oxo-6-deoxy-D-glucose + H2O (R06513, EC 4.2.1.46). Catalysed by dTDP-glucose 4,6-dehydratase: rfbB (JCM14722_04610).
3. dTDP-4-oxo-6-deoxy-D-glucose <=> dTDP-4-dehydro-beta-L-rhamnose (R06514, EC 5.1.3.13). Catalysed by dTDP-4-dehydrorhamnose 3,5-epimerase: rfbC (JCM14722_30890).
4. dTDP-4-dehydro-beta-L-rhamnose => dTDP-L-rhamnose. dTDP-L-rhamnose + NADP+ <=> dTDP-4-dehydro-beta-L-rhamnose + NADPH + H+ (R02777, EC 1.1.1.133). Catalysed by dTDP-4-dehydrorhamnose reductase: rfbD (JCM14722_04620).

## Further reactions
* D-Glucose 1-phosphate <=> D-Glucose 6-phosphate (R08639, EC 5.4.2.2). Catalysed by phosphomannomutase / phosphoglucomutase: JCM14722_30230.
* 1D-myo-Inositol 3-phosphate => myo-Inositol. 1D-myo-Inositol 3-phosphate + H2O <=> myo-Inositol + Orthophosphate (R01187, EC 3.1.3.25). Catalysed by myo-inositol-1(or 4)-monophosphatase: suhB (JCM14722_01920).

## Modules complete in this genome
* dTDP-L-Rha biosynthesis, Glc-1P => dTDP-L-Rha (M00793)
